A KEGG organism pathway
Organism: Tigriopus californicus (tidepool copepod) (Eukaryotes > Animals > other Arthropods > Crustaceans)
Genes are placed on KEGG's reference pathway by orthology. The organism may not use every step.
Only part of this genome's gene assignments is listed here.

[Interactions and regulation (reference wiring, genes placed by orthology)]
* raptor binds Tor.
* Tor binds Lst8.
* The complex of raptor + Tor + Lst8 inhibits the complex of Atg1 + Atg101 by phosphorylation.
* The complex of raptor + Tor + Lst8 activates Tap42.
* Pi3K59F/131879698 [PIK3C3] activates 1-Phosphatidyl-D-myo-inositol by phosphorylation.
* Atg5 binds Atg12.
* Atg16 binds the complex of Atg12 + Atg5.
* The complex of Atg16 + Atg12 + Atg5 indirectly activates 131886450 [GABARAP].
* The complex of Atg16 + Atg12 + Atg5 activates Atg3.
* Atg3 activates 131886450 [GABARAP].
* Atg4a activates 131886450 [GABARAP].
* Atg4a inhibits the complex of 131886450 [GABARAP] + Phosphatidylethanolamine.
* Atg7 activates Atg12 and 131886450 [GABARAP].

[Genes]
* Pi3K59F (131877194): LOW QUALITY PROTEIN: phosphatidylinositol 3-kinase catalytic subunit type 3-like [K00914; EC 2.7.1.137]
* 131879698: phosphatidylinositol 3-kinase catalytic subunit type 3-like [K00914; EC 2.7.1.137]
* Tor (131883485): serine/threonine-protein kinase mTOR [K07203; EC 2.7.11.1]
* raptor (131892777): regulatory associated protein of mTOR [K07204]
* Lst8 (131889352): target of rapamycin complex subunit LST8 [K08266]
* Atg1 (131886220): serine/threonine-protein kinase ULK2 [K08269; EC 2.7.11.1]
* Vps15 (131880400): phosphoinositide-3-kinase, regulatory subunit 4 [K08333; EC 2.7.11.1]
* Atg6 (131889544): beclin [K08334]
* Atg12 (131886879): ubiquitin-like protein ATG12 [K08336]
* Atg7 (131880378): ubiquitin-like modifier-activating enzyme ATG7 [K08337]
* Atg5 (131880757): autophagy-related protein 5 [K08339]
* 131886450: GABA(A) receptor-associated protein [K08341]
* Atg4a (131878830): cysteine protease ATG4 [K08342; EC 3.4.22.-]
* Atg3 (131889527): ubiquitin-like-conjugating enzyme ATG3 [K08343]
* Tap42 (131884303): immunoglobulin-binding protein 1 [K17606]
* Atg16 (131888709): autophagy-related protein 16-1 [K17890]
* 131885679: autophagy-related protein 2 [K17906]
* Atg9 (131887575): autophagy-related protein 9 [K17907]
* Atg101 (131888104): autophagy-related protein 101 [K19730]

The pathway described above: Autophagy - other - Tigriopus californicus (tidepool copepod)
KEGG pathway tcf04136
Class: Cellular Processes > Transport and catabolism
